Protein lipoylation via exogenous pathway in Thermosphaera aggregans DSM 11486

Class: Protein modification. Proteins placed by automatic annotation (unreviewed entries).

Other members. Genes: Tagg_0337 (D5U0G2), Tagg_0338 (D5U0G3)
